Protein homeostasis > ubiquitin-proteasome system > 26S proteasome > 19S regulatory particle > non-ATPase components
Zoysia japonica ssp. nagirizaki, MapMan bin assignment (PLAZA 5.0)

Identifier: 19.2.5.2.2
Parent bin: Protein homeostasis > ubiquitin-proteasome system > 26S proteasome > 19S regulatory particle
Child terms with annotated genes: Protein homeostasis > ubiquitin-proteasome system > 26S proteasome > 19S regulatory particle > non-ATPase components > regulatory component RPN11 (4); Protein homeostasis > ubiquitin-proteasome system > 26S proteasome > 19S regulatory particle > non-ATPase components > regulatory component RPN12 (2); Protein homeostasis > ubiquitin-proteasome system > 26S proteasome > 19S regulatory particle > non-ATPase components > regulatory component RPN13 (1); Protein homeostasis > ubiquitin-proteasome system > 26S proteasome > 19S regulatory particle > non-ATPase components > regulatory component RPN2 (3); Protein homeostasis > ubiquitin-proteasome system > 26S proteasome > 19S regulatory particle > non-ATPase components > regulatory component RPN3 (3); Protein homeostasis > ubiquitin-proteasome system > 26S proteasome > 19S regulatory particle > non-ATPase components > regulatory component RPN5 (1); Protein homeostasis > ubiquitin-proteasome system > 26S proteasome > 19S regulatory particle > non-ATPase components > regulatory component RPN7 (3); Protein homeostasis > ubiquitin-proteasome system > 26S proteasome > 19S regulatory particle > non-ATPase components > regulatory component RPN8 (2); Protein homeostasis > ubiquitin-proteasome system > 26S proteasome > 19S regulatory particle > non-ATPase components > regulatory component RPN9 (2); Protein homeostasis > ubiquitin-proteasome system > 26S proteasome > 19S regulatory particle > non-ATPase components > regulatory component RPN10 (2)

Protein homeostasis > ubiquitin-proteasome system > 26S proteasome > 19S regulatory particle > non-ATPase components > regulatory component RPN11 (4):
- Zjn_sc00012.1.g04300.1.sm.mk
- Zjn_sc00026.1.g02800.1.am.mkhc
- Zjn_sc00089.1.g01040.1.am.mkhc
- Zjn_sc00305.1.g00020.1.sm.mkhc

Protein homeostasis > ubiquitin-proteasome system > 26S proteasome > 19S regulatory particle > non-ATPase components > regulatory component RPN12 (2):
Zjn_sc00142.1.g00590.1.sm.mkhc, Zjn_sc00112.1.g00990.1.sm.mkhc

Protein homeostasis > ubiquitin-proteasome system > 26S proteasome > 19S regulatory particle > non-ATPase components > regulatory component RPN13 (1):
Zjn_sc00001.1.g07830.1.am.mkhc

Protein homeostasis > ubiquitin-proteasome system > 26S proteasome > 19S regulatory particle > non-ATPase components > regulatory component RPN2 (3):
Zjn_sc00004.1.g09660.1.am.mkhc Zjn_sc00023.1.g02650.1.am.mkhc Zjn_sc00183.1.g00150.1.sm.mk

Protein homeostasis > ubiquitin-proteasome system > 26S proteasome > 19S regulatory particle > non-ATPase components > regulatory component RPN3 (3):
Zjn_sc00078.1.g02820.1.sm.mkhc, Zjn_sc00050.1.g00330.1.sm.mkhc, Zjn_sc00015.1.g07530.1.sm.mkhc

Protein homeostasis > ubiquitin-proteasome system > 26S proteasome > 19S regulatory particle > non-ATPase components > regulatory component RPN5 (1):
Zjn_sc00013.1.g10150.1.sm.mkhc

Protein homeostasis > ubiquitin-proteasome system > 26S proteasome > 19S regulatory particle > non-ATPase components > regulatory component RPN7 (3):
Zjn_sc00006.1.g00360.1.sm.mkhc, Zjn_sc00037.1.g02380.1.sm.mkhc, Zjn_sc00056.1.g00740.1.sm.mkhc

Protein homeostasis > ubiquitin-proteasome system > 26S proteasome > 19S regulatory particle > non-ATPase components > regulatory component RPN8 (2):
Zjn_sc00004.1.g12550.1.sm.mkhc, Zjn_sc00005.1.g04750.1.sm.mkhc

Protein homeostasis > ubiquitin-proteasome system > 26S proteasome > 19S regulatory particle > non-ATPase components > regulatory component RPN9 (2):
- Zjn_sc00004.1.g08910.1.sm.mkhc
- Zjn_sc00064.1.g00660.1.am.mkhc

Protein homeostasis > ubiquitin-proteasome system > 26S proteasome > 19S regulatory particle > non-ATPase components > regulatory component RPN10 (2):
- Zjn_sc00002.1.g08610.1.sm.mkhc
- Zjn_sc00003.1.g06640.1.am.mkhc
